Calvin cycle in Tranquillimonas rosea

Class: Carbohydrate biosynthesis. Proteins placed by automatic annotation (unreviewed entries).

Member: fructose-bisphosphate aldolase (EC 4.1.2.13). Genes: SAMN04490244_11256 (A0A1H9WQ22)
  beta-D-fructose 1,6-bisphosphate = D-glyceraldehyde 3-phosphate + dihydroxyacetone phosphate [RHEA:14729]
